Enzyme classification > EC_2 transferases > EC_2 > 5 transferase transferring alkyl or aryl group, other than methyl group
Cyanidioschyzon merolae, MapMan bin assignment (Mercator4 X4, Ensembl Plants 39)

Identifier: 50.2.5
Parent bin: Enzyme classification > EC_2 transferases

Genes assigned to this bin (8):
- CYME_CMH036C (O-acetylserine (thiol)-lyase 2)
- CYME_CMH121C (cystathionine beta-lyase)
- CYME_CMJ246C (trans-prenyltransferase)
- CYME_CMP329C (putrescine aminopropyltransferase)
- CYME_CMS037C (cystathionine beta-synthase)
- CYME_CMS475C (tRNA isopentenyltransferase)
- CYME_CMT165C (3-deoxy-7-phosphoheptulonate synthase)
- CYME_CMT313C (O-acetylserine (thiol)-lyase 1)
